Pathway: Caprolactam degradation - Polymorphobacter sp. PAMC 29334
KEGG pathway poq00930
Organism: Polymorphobacter sp. PAMC 29334 (Prokaryotes > Bacteria > Alphaproteobacteria > Polymorphobacter)
Derived from the reference map by orthology, which does not show that the pathway is active here.
Only part of this genome's gene assignments is listed here.
Class: Metabolism > Xenobiotics biodegradation and metabolism

[Reactions]
  epsilon-Caprolactone => 6-Hydroxyhexanoic acid. epsilon-Caprolactone + H2O <=> 6-Hydroxyhexanoic acid (R03751, EC 3.1.1.17). Catalysed by gluconolactonase: KZX46_09095.
  5-Carboxy-2-pentenoyl-CoA => (3S)-3-Hydroxyadipyl-CoA. 5-Carboxy-2-pentenoyl-CoA + H2O <=> (3S)-3-Hydroxyadipyl-CoA (R06942, EC 4.2.1.17). Catalysed by enoyl-CoA hydratase: KZX46_09505; 3-hydroxyacyl-CoA dehydrogenase / enoyl-CoA hydratase / 3-hydroxybutyryl-CoA epimerase: KZX46_11320.
  (3S)-3-Hydroxyadipyl-CoA => 3-Oxoadipyl-CoA. (3S)-3-Hydroxyadipyl-CoA + NAD+ <=> 3-Oxoadipyl-CoA + NADH + H+ (R06941, EC 1.1.1.35). Catalysed by 3-hydroxyacyl-CoA dehydrogenase / enoyl-CoA hydratase / 3-hydroxybutyryl-CoA epimerase: KZX46_11320.
